Protoheme biosynthesis in Anaplasma marginale str. Florida

Class: Porphyrin-containing compound metabolism. Proteins placed by automatic annotation (unreviewed entries).

Sub-pathway: protoheme from protoporphyrin-IX
Step 1 of 1: protoporphyrin ferrochelatase (EC 4.98.1.1); coproporphyrin ferrochelatase (EC 4.99.1.9). Genes: hemH (AMF_706, B9KJ80)
  heme b + 2 H(+) = protoporphyrin IX + Fe(2+) [RHEA:22584]
  Fe-coproporphyrin III + 2 H(+) = coproporphyrin III + Fe(2+) [RHEA:49572]
